pyrimidine deoxyribonucleosides salvage

Organism: Elaeis guineensis
Source: OilpalmCyc enzyme list, placed on PMN pathways by enzyme name (computationally predicted pathway/genome database)

Identifier: PWY-7199
Pathway class: Pyrimidine Nucleotide Salvage
Part of: superpathway of pyrimidine deoxyribonucleoside salvage
Linked pathways: dTMP -> pyrimidine deoxyribonucleotide phosphorylation; dCMP -> pyrimidine deoxyribonucleotide phosphorylation
Evidence in the reference record: computational

Summary (from the reference record of this pathway):
General Background Deoxyribonucleotides are synthesised de novo at the diphosphate level through reduction of the 2’-hydroxyl group of the corresponding ribonucleotides (see pyrimidine deoxyribonucleotides de novo biosynthesis I). This reduction is mediated by the key enzyme ribonucleoside-diphosphate reductase. The de novo synthesis of ribonucleotides is very expensive, and organisms have adapted to salvage potential precursors from their environment. Since nucleotides can not be imported into the cell due to the negative charge of the phosphate groups, salvage is limited to free bases and nucleosides. Salvage is very important for many types of organisms and cells. It has been shown that in quiescent or terminally differentiated mammalian cells, resting in the G0 phase, ribonucleotide reductase is not produced due to a block during transcription and the cells rely on salvage for deoxyribonucleotides for DNA repair [PMID 3044582, 1696835]. Similarly, the salvage pathway is the sole provider of deoxyribonucleotides to be used in DNA repair or mitochondrial DNA replication in G1 cells. Studies with the plant Arabidopsis thaliana showed that uracil salvage is necessary for early development [PMID 19563437] and that uridine salvage plays a crucial role in photoassimilate allocation and partioning [PMID 21828290]. The deoxyribonucleosides enter through the cell membrane by facilitated diffusion via a low affinity, high capacity, non-concentrative nucleoside carrier protein with a wide specificity, possessed by almost all animal cells [PMID 3048401]. The next step in the salvage pathway is the phosphorylation of the nucleosides to monophosphates. Once phosphorylation occurs, the nucleotides are trapped intracellularly due to their negative charge. About This Pathway Deoxyribonucleoside kinases salvage deoxyribonucleosides by phosphorylating them at the 5' position. The key enzymes in the salvage of pyrimidine deoxyribonucleosides are thymidine kinase (EC 2.7.1.21) (which also phosphorylates deoxyuridine) and deoxycytidine kinase (EC 2.7.1.74). This salvage pathway is well characterized in bacteria [PMID 402352], mammals [PMID 7494863], and plants [PMID 22897443]. Mammalian cells contain both of these kinases. In humans deoxycytidine kinase is encoded by the DCK gene, while two isozymes, encoded by TK1 and TK2, catalyze thymidine kinase activity [PMID 6281270, 8380161]. Arabidopsis thaliana posseses two thymidine kinase genes (TK1a and TK1b), and a broad substrate range deoxynucleoside kinase encoded by a single DNK gene that can phosphorylate both 2'-deoxyuridine and 2'-deoxycytidine [PMID 22897443]. Most eubacteria also employ this salvage pathway. However, some organisms, including Escherichia coli and Salmonella enterica enterica serovar Typhi, lack the enzyme that phosphorylates deoxycytidine. The yeast Saccharomyces cerevisiae does not have any deoxyribonucleoside kinases, and thus does not possess this pathway. In addition to these two kinases, the pathway also shows how 2'-deoxycytidine can be salvaged for the synthesis of deoxythymidine nucleotides. This is enabled by deamination to 2'-deoxyuridine, followed by phosphorylation by thymidine kinase to form dUMP. The latter can be converted directly to dTMP by the action of thymidylate synthase (EC 2.1.1.45).

Reactions in order:
1. H+ + H2O + 2'-deoxycytidine => 2'-deoxyuridine + ammonium (EC 3.5.4.5; CYTIDEAM-RXN)
   enzyme: deoxycytidine deaminase, encoded by p5.00_sc00115_p0009, p5.00_sc00018_p0190
2. 2'-deoxyuridine + ATP => H+ + dUMP + ADP (EC 2.7.1.145, 2.7.1.21; DURIDKI-RXN)
   no enzyme is linked to this step in the database
3. a 5,10-methylenetetrahydrofolate + dUMP => dTMP + a 7,8-dihydrofolate (EC 2.1.1.45; THYMIDYLATESYN-RXN)
   enzyme: thymidylate synthase, encoded by p5.00_sc00127_p0043, p5.00_sc00031_p0058
4. thymidine + ATP => H+ + dTMP + ADP (EC 2.7.1.145, 2.7.1.21; THYKI-RXN)
   enzyme: thymidine kinase, encoded by p5.00_sc00238_p0016, p5.00_sc00693_p0002
5. 2'-deoxycytidine + a nucleoside triphosphate => dCMP + a nucleoside diphosphate + H+ (EC 2.7.1.74; DEOXYCYTIDINE-KINASE-RXN)
   enzyme: 2'-deoxycytidine kinase, encoded by p5.00_sc00045_p0159, p5.00_sc00051_p0010
   follows step 1

Genes (8): p5.00_sc00115_p0009, p5.00_sc00018_p0190, p5.00_sc00127_p0043, p5.00_sc00031_p0058, p5.00_sc00238_p0016, p5.00_sc00693_p0002, p5.00_sc00045_p0159, p5.00_sc00051_p0010
